Propanoate metabolism - Atribacter laminatus
KEGG pathway alam00640
Organism: Atribacter laminatus (Prokaryotes > Bacteria > Atribacterota > Atribacter)
Derived from the reference map by orthology, which does not show that the pathway is active here.
Class: Metabolism > Carbohydrate metabolism

Reactions
* Propanoyl phosphate <=> Propanoyl-CoA. Propanoyl-CoA + Orthophosphate <=> Propanoyl phosphate + CoA (R00921, EC 2.3.1.8). Catalysed by phosphate acetyltransferase: pta (RT761_00090); putative phosphotransacetylase: pduL (RT761_00615).
* Thiamin diphosphate + 2-Oxobutanoate => 2-(alpha-Hydroxypropyl)thiamine diphosphate. 2-Oxobutanoate + Thiamin diphosphate <=> 2-(alpha-Hydroxypropyl)thiamine diphosphate + CO2 (R10996, EC 1.2.4.4). Catalysed by 2-oxoisovalerate dehydrogenase E1 component: acoA_2 (RT761_00577).
* 2-(alpha-Hydroxypropyl)thiamine diphosphate + Enzyme N6-(lipoyl)lysine <=> Enzyme N6-(S-propyldihydrolipoyl)lysine + Thiamin diphosphate (R10997, EC 1.2.4.4). Catalysed by 2-oxoisovalerate dehydrogenase E1 component: acoA_2.
* Enzyme N6-(dihydrolipoyl)lysine => Enzyme N6-(lipoyl)lysine. Enzyme N6-(dihydrolipoyl)lysine + NAD+ <=> Enzyme N6-(lipoyl)lysine + NADH + H+ (R07618, EC 1.8.1.4). Catalysed by dihydrolipoyl dehydrogenase: lpd (RT761_00431).
* Propanoate <=> Propanoyl phosphate. ATP + Propanoate <=> ADP + Propanoyl phosphate (R01353, EC 2.7.2.1). Catalysed by acetate kinase: ackA_1 (RT761_00089), ackA_2 (RT761_01993).
* Acetyl-CoA => Malonyl-CoA. ATP + Acetyl-CoA + HCO3- <=> ADP + Orthophosphate + Malonyl-CoA (R00742, EC 6.4.1.2). Catalysed by acetyl-CoA carboxylase, biotin carboxylase subunit: accC (RT761_00335).
* 2-Hydroxybutanoic acid <=> 2-Oxobutanoate. 2-Hydroxybutanoic acid + NAD+ <=> 2-Oxobutanoate + NADH + H+ (R01000, EC 1.1.1.27). Catalysed by L-lactate dehydrogenase: ldh (RT761_01681).
* Propanal => Propanoyl-CoA. Propanal + NAD+ + CoA <=> Propanoyl-CoA + NADH + H+ (R09097, EC 1.2.1.87). Catalysed by propionaldehyde dehydrogenase: adhE (RT761_00620).
